One subsystem of Path2Models BMID000000142524, a genome-scale metabolic model of Erwinia pyrifoliae (strain DSM 12163 / CIP 106111 / Ep16/96): 25 reactions and 26 genes.
The model assigns no subsystems; reactions are grouped by the KEGG pathway of their KEGG reaction, so a group may be only a fragment of its pathway. Arrows are two-way because the pipeline did not curate directions.

reaction | equation | compartment | EC | gene rule | PMID
oxalosuccinate carboxy-lyase (2-oxoglutarate-forming) | H(+) + oxalatosuccinate(3-) ⇌ CO(2) + 2-oxoglutarate | intracellular | 1.1.1.41, 1.1.1.42, 4.1.1.- | EPYR_02245 | -
R00621 | 2 H(+) + 2-oxoglutarate + Thiamine diphosphate ⇌ CO(2) + 3-Carboxy-1-hydroxypropyl-ThPP | intracellular | 1.2.4.2 | EPYR_02640 or EPYR_00836 or EPYR_02639 | -
R03316 | [Dihydrolipoyllysine-residue succinyltransferase] S-succinyldihydrolipoyllysine + Thiamine diphosphate ⇌ 3-Carboxy-1-hydroxypropyl-ThPP + Enzyme N6-(lipoyl)lysine | intracellular | 1.2.4.2 | EPYR_02640 or EPYR_00836 or EPYR_02639 | -
R03270 | H(+) + [Dihydrolipoyllysine-residue acetyltransferase] S-acetyldihydrolipoyllysine + Thiamine diphosphate ⇌ 2-Hydroxyethyl-ThPP + Enzyme N6-(lipoyl)lysine | intracellular | 1.2.4.1 | EPYR_00834 or EPYR_00835 or EPYR_00836 | -
pyruvate:thiamin diphosphate acetaldehydetransferase (decarboxylating) | H(+) + H(+) + pyruvate + Thiamine diphosphate ⇌ CO(2) + 2-Hydroxyethyl-ThPP | intracellular | 1.2.4.1, 2.2.1.6, 4.1.1.1 | EPYR_00834 or EPYR_00012 or EPYR_00179 or EPYR_00180 or EPYR_00773 or EPYR_00774 or EPYR_00835 or EPYR_00836 | -
ATP:oxaloacetate carboxy-lyase (transphosphorylating;phosphoenolpyruvate-forming) | CO(2) + ADP + phosphoenolpyruvate ⇌ ATP + oxaloacetate | intracellular | 4.1.1.49 | EPYR_03686 or EPYR_00164 | -
acetyl-CoA:oxaloacetate C-acetyltransferase (thioester-hydrolysing) | H2O + acetyl-CoA(4-) + oxaloacetate ⇌ H(+) + CoA + citrate | intracellular | 2.3.3.1, 2.3.3.3, 4.1.3.7 | EPYR_02645 | -
citrate hydro-lyase (cis-aconitate-forming) | H2O + cis-aconitate(3-) ⇌ citrate | intracellular | 4.2.1.3, 4.2.1.4 | EPYR_00862 or EPYR_01812 | -
acetyl-CoA:oxaloacetate C-acetyltransferase [(pro-S)-carboxymethyl-forming, ADP-phosphorylating] | CoA + citrate + ATP ⇌ acetyl-CoA(4-) + oxaloacetate + ADP + phosphate | intracellular | 2.3.3.8, 4.1.3.6 | EPYR_02645 | -
acetyl-CoA:enzyme N6-(dihydrolipoyl)lysine S-acetyltransferase | dihydrolipoylprotein + acetyl-CoA(4-) ⇌ CoA + [Dihydrolipoyllysine-residue acetyltransferase] S-acetyldihydrolipoyllysine | intracellular | 2.3.1.12 | EPYR_00835 or EPYR_00834 or EPYR_00836 | -
pyruvate:ferredoxin 2-oxidoreductase (CoA-acetylating) | H(+) + CO(2) + reduced ferredoxin + acetyl-CoA(4-) ⇌ CoA + oxidized ferredoxin + pyruvate | intracellular | 1.2.7.-, 1.2.7.1 | EPYR_00834 or EPYR_00835 or EPYR_00836 | -
2-oxoglutarate:ferredoxin oxidoreductase (decarboxylating) | 2 H(+) + CO(2) + 2 reduced ferredoxin + succinyl-CoA(5-) ⇌ CoA + 2 oxidized ferredoxin + 2-oxoglutarate | intracellular | 1.2.7.3 | EPYR_00836 or EPYR_02639 or EPYR_02640 | -
Isocitrate:NAD+ oxidoreductase (decarboxylating) | NAD(+) + isocitrate(3-) ⇌ NADH(2-) + CO(2) + 2-oxoglutarate | intracellular | 1.1.1.286, 1.1.1.41 | EPYR_02245 | -
GTP:oxaloacetate carboxy-lyase (adding GTP;phosphoenolpyruvate-forming) | H(+) + oxaloacetate + GTP ⇌ CO(2) + GDP(2-) + phosphoenolpyruvate | intracellular | 4.1.1.32 | EPYR_00164 or EPYR_03686 | -
ITP:oxaloacetate carboxy-lyase (adding ITP; phosphoenolpyruvate-forming) | H(+) + CO(2) + phosphoenolpyruvate + IDP ⇌ ITP(3-) + oxaloacetate | intracellular | 4.1.1.32, 4.1.1.49 | EPYR_00164 or EPYR_03686 | -
Succinate:CoA ligase (IDP-forming) | H(+) + phosphate + IDP + succinyl-CoA(5-) ⇌ CoA + succinate(2-) + ITP(3-) | intracellular | 6.2.1.4 | EPYR_02637 or EPYR_02638 | -
Succinate:CoA ligase (ADP-forming) | ADP + phosphate + succinyl-CoA(5-) ⇌ CoA + succinate(2-) + ATP | intracellular | 6.2.1.4, 6.2.1.5 | EPYR_02637 or EPYR_02638 | -
Succinate:CoA ligase (GDP-forming) | H(+) + CoA + succinate(2-) + GTP ⇌ GDP(2-) + phosphate + succinyl-CoA(5-) | intracellular | 6.2.1.4 | EPYR_02637 or EPYR_02638 | -
succinyl-CoA:enzyme N6-(dihydrolipoyl)lysine S-succinyltransferase | dihydrolipoylprotein + succinyl-CoA(5-) ⇌ CoA + [Dihydrolipoyllysine-residue succinyltransferase] S-succinyldihydrolipoyllysine | intracellular | 2.3.1.61 | EPYR_02639 or EPYR_00836 or EPYR_02640 | -
Succinate:ubiquinone oxidoreductase | succinate(2-) + Ubiquinone ⇌ Ubiquinol + fumarate(2-) | intracellular | 1.3.5.1 | EPYR_02170 or EPYR_02641 or EPYR_02642 or EPYR_02643 or EPYR_02644 | -
(S)-malate hydro-lyase (fumarate-forming) | H2O + fumarate(2-) ⇌ (S)-malate | intracellular | 4.2.1.2 | EPYR_01999 or EPYR_02172 | -
(S)-malate:NAD+ oxidoreductase | H(+) + NADH(2-) + oxaloacetate ⇌ NAD(+) + (S)-malate | intracellular | 1.1.1.299, 1.1.1.37, 1.1.1.38 | EPYR_00318 | -
enzyme N6-(dihydrolipoyl)lysine:NAD+ oxidoreductase | H(+) + NADH(2-) + Enzyme N6-(lipoyl)lysine ⇌ dihydrolipoylprotein + NAD(+) | intracellular | 1.8.1.4 | EPYR_00836 or EPYR_02639 or EPYR_02640 or EPYR_00834 or EPYR_00835 | -
Isocitrate:NADP+ oxidoreductase | H(+) + oxalatosuccinate(3-) + NADPH ⇌ NADP(+) + isocitrate(3-) | intracellular | 1.1.1.42 | EPYR_02245 | -
isocitrate hydro-lyase (cis-aconitate-forming) | H2O + cis-aconitate(3-) ⇌ isocitrate(3-) | intracellular | 4.2.1.3 | EPYR_00862 or EPYR_01812 | -

Subsystem: Citrate cycle (TCA cycle)